# DCAR_023154 targets

Organism: Daucus carota
Source: PlantRegMap
Method: promoter scan with the factor's binding motif, no further support

Genes with the motif in their promoter (957):
DCAR_000068, DCAR_000215, DCAR_000311, DCAR_000459, DCAR_000508, DCAR_000516, DCAR_000528, DCAR_000560, DCAR_000561, DCAR_000578, DCAR_000587, DCAR_000608, DCAR_000639, DCAR_000672, DCAR_000685, DCAR_000756, DCAR_000763, DCAR_000775, DCAR_000780, DCAR_000801, DCAR_000802, DCAR_000860, DCAR_000884, DCAR_001069, DCAR_001098,
DCAR_001138, DCAR_001276, DCAR_001364, DCAR_001405, DCAR_001541, DCAR_001600, DCAR_001619, DCAR_001659, DCAR_001681, DCAR_001727, DCAR_001774, DCAR_001827, DCAR_001830, DCAR_001876, DCAR_001894, DCAR_001927, DCAR_001961, DCAR_001994, DCAR_002006, DCAR_002095, DCAR_002153, DCAR_002176, DCAR_002178, DCAR_002185, DCAR_002191,
DCAR_002198, DCAR_002226, DCAR_002295, DCAR_002305, DCAR_002345, DCAR_002389, DCAR_002400, DCAR_002402, DCAR_002425, DCAR_002434, DCAR_002501, DCAR_002523, DCAR_002543, DCAR_002548, DCAR_002551, DCAR_002566, DCAR_002620, DCAR_002641, DCAR_002668, DCAR_002697, DCAR_002705, DCAR_002710, DCAR_002787, DCAR_002810, DCAR_002903,
DCAR_002986, DCAR_003001, DCAR_003214, DCAR_003219, DCAR_003234, DCAR_003281, DCAR_003293, DCAR_003319, DCAR_003320, DCAR_003338, DCAR_003344, DCAR_003372, DCAR_003385, DCAR_003428, DCAR_003430, DCAR_003549, DCAR_003559, DCAR_003565, DCAR_003567, DCAR_003586, DCAR_003652, DCAR_003681, DCAR_003687, DCAR_003718, DCAR_003819,
DCAR_003834, DCAR_003867, DCAR_003871, DCAR_003880, DCAR_003951, DCAR_003960, DCAR_003993, DCAR_004016, DCAR_004031, DCAR_004074, DCAR_004079, DCAR_004206, DCAR_004211, DCAR_004221, DCAR_004242, DCAR_004283, DCAR_004286, DCAR_004293, DCAR_004294, DCAR_004295, DCAR_004450, DCAR_004477, DCAR_004529, DCAR_004654, DCAR_004657,
DCAR_004660, DCAR_004724, DCAR_004743, DCAR_004749, DCAR_004785, DCAR_004803, DCAR_004865, DCAR_004866, DCAR_004873, DCAR_004874, DCAR_005026, DCAR_005067, DCAR_005094, DCAR_005108, DCAR_005183, DCAR_005186, DCAR_005210, DCAR_005355, DCAR_005441, DCAR_005442, DCAR_005505, DCAR_005512, DCAR_005554, DCAR_005642, DCAR_005643,
DCAR_005655, DCAR_005657, DCAR_005661, DCAR_005704, DCAR_005718, DCAR_005746, DCAR_005752, DCAR_005787, DCAR_005829, DCAR_005839, DCAR_005868, DCAR_005931, DCAR_005942, DCAR_005971, DCAR_006011, DCAR_006049, DCAR_006142, DCAR_006153, DCAR_006167, DCAR_006262, DCAR_006336, DCAR_006379, DCAR_006406, DCAR_006413, DCAR_006414,
DCAR_006446, DCAR_006478, DCAR_006496, DCAR_006530, DCAR_006540, DCAR_006594, DCAR_006606, DCAR_006607, DCAR_006608, DCAR_006629, DCAR_006633, DCAR_006649, DCAR_006651, DCAR_006737, DCAR_006757, DCAR_006765, DCAR_006819, DCAR_006829, DCAR_006924, DCAR_006927, DCAR_006943, DCAR_006948, DCAR_006992, DCAR_007004, DCAR_007007,
DCAR_007016, DCAR_007021, DCAR_007041, DCAR_007070, DCAR_007093, DCAR_007121, DCAR_007165, DCAR_007167, DCAR_007240, DCAR_007246, DCAR_007335, DCAR_007370, DCAR_007376, DCAR_007382, DCAR_007404, DCAR_007440, DCAR_007452, DCAR_007463, DCAR_007539, DCAR_007541, DCAR_007588, DCAR_007616, DCAR_007623, DCAR_007626, DCAR_007652,
DCAR_007654, DCAR_007687, DCAR_007696, DCAR_007758, DCAR_007767, DCAR_007768, DCAR_007772, DCAR_007786, DCAR_007792, DCAR_007798, DCAR_007820, DCAR_007830, DCAR_007858, DCAR_007866, DCAR_007893, DCAR_007962, DCAR_007986, DCAR_008038, DCAR_008045, DCAR_008059, DCAR_008157, DCAR_008173, DCAR_008215, DCAR_008228, DCAR_008247,
DCAR_008263, DCAR_008266, DCAR_008381, DCAR_008387, DCAR_008465, DCAR_008486, DCAR_008487, DCAR_008506, DCAR_008507, DCAR_008550, DCAR_008589, DCAR_008615, DCAR_008714, DCAR_008739, DCAR_008771, DCAR_008791, DCAR_008855, DCAR_008907, DCAR_008953, DCAR_008957, DCAR_008959, DCAR_009064, DCAR_009074, DCAR_009081, DCAR_009107,
DCAR_009121, DCAR_009141, DCAR_009264, DCAR_009287, DCAR_009356, DCAR_009366, DCAR_009472, DCAR_009473, DCAR_009475, DCAR_009485, DCAR_009574, DCAR_009579, DCAR_009614, DCAR_009615, DCAR_009637, DCAR_009647, DCAR_009650, DCAR_009672, DCAR_009674, DCAR_009748, DCAR_009856, DCAR_009858, DCAR_009862, DCAR_009890, DCAR_009916,
DCAR_009940, DCAR_009951, DCAR_009968, DCAR_009990, DCAR_010136, DCAR_010162, DCAR_010164, DCAR_010246, DCAR_010258, DCAR_010309, DCAR_010322, DCAR_010407, DCAR_010420, DCAR_010463, DCAR_010532, DCAR_010547, DCAR_010558, DCAR_010607, DCAR_010660, DCAR_010717, DCAR_010722, DCAR_010723, DCAR_010729, DCAR_010789, DCAR_010790,
DCAR_010810, DCAR_010827, DCAR_010844, DCAR_010852, DCAR_010941, DCAR_011019, DCAR_011061, DCAR_011153, DCAR_011179, DCAR_011217, DCAR_011255, DCAR_011258, DCAR_011323, DCAR_011326, DCAR_011332, DCAR_011345, DCAR_011384, DCAR_011390, DCAR_011538, DCAR_011574, DCAR_011598, DCAR_011612, DCAR_011633, DCAR_011644, DCAR_011698,
DCAR_011701, DCAR_011799, DCAR_011816, DCAR_011855, DCAR_011857, DCAR_011939, DCAR_011949, DCAR_011985, DCAR_012008, DCAR_012024, DCAR_012085, DCAR_012105, DCAR_012173, DCAR_012200, DCAR_012236, DCAR_012293, DCAR_012294, DCAR_012438, DCAR_012450, DCAR_012483, DCAR_012513, DCAR_012597, DCAR_012656, DCAR_012666, DCAR_012737,
DCAR_012791, DCAR_012887, DCAR_012916, DCAR_013026, DCAR_013044, DCAR_013089, DCAR_013177, DCAR_013294, DCAR_013303, DCAR_013309, DCAR_013363, DCAR_013404, DCAR_013427, DCAR_013493, DCAR_013611, DCAR_013647, DCAR_013696, DCAR_013710, DCAR_013758, DCAR_013835, DCAR_013848, DCAR_013965, DCAR_014009, DCAR_014063, DCAR_014109,
DCAR_014144, DCAR_014181, DCAR_014222, DCAR_014231, DCAR_014320, DCAR_014352, DCAR_014376, DCAR_014390, DCAR_014477, DCAR_014479, DCAR_014501, DCAR_014528, DCAR_014546, DCAR_014550, DCAR_014552, DCAR_014557, DCAR_014606, DCAR_014628, DCAR_014658, DCAR_014729, DCAR_014833, DCAR_014835, DCAR_014892, DCAR_014920, DCAR_014926,
DCAR_014927, DCAR_014928, DCAR_014947, DCAR_014963, DCAR_015002, DCAR_015024, DCAR_015026, DCAR_015182, DCAR_015257, DCAR_015269, DCAR_015272, DCAR_015368, DCAR_015386, DCAR_015459, DCAR_015480, DCAR_015494, DCAR_015514, DCAR_015520, DCAR_015551, DCAR_015556, DCAR_015570, DCAR_015626, DCAR_015666, DCAR_015697, DCAR_015710,
DCAR_015815, DCAR_015846, DCAR_015883, DCAR_015914, DCAR_016021, DCAR_016039, DCAR_016088, DCAR_016142, DCAR_016155, DCAR_016189, DCAR_016225, DCAR_016269, DCAR_016270, DCAR_016293, DCAR_016364, DCAR_016391, DCAR_016424, DCAR_016486, DCAR_016554, DCAR_016592, DCAR_016611, DCAR_016616, DCAR_016624, DCAR_016631, DCAR_016713,
DCAR_016718, DCAR_016727, DCAR_016811, DCAR_016848, DCAR_016910, DCAR_016962, DCAR_016977, DCAR_017000, DCAR_017014, DCAR_017032, DCAR_017034, DCAR_017050, DCAR_017058, DCAR_017084, DCAR_017166, DCAR_017203, DCAR_017214, DCAR_017230, DCAR_017232, DCAR_017233, DCAR_017262, DCAR_017268, DCAR_017276, DCAR_017320, DCAR_017323,
DCAR_017337, DCAR_017344, DCAR_017356, DCAR_017381, DCAR_017395, DCAR_017450, DCAR_017483, DCAR_017490, DCAR_017491, DCAR_017496, DCAR_017542, DCAR_017572, DCAR_017721, DCAR_017729, DCAR_017743, DCAR_017754, DCAR_017763, DCAR_017766, DCAR_017797, DCAR_017882, DCAR_017974, DCAR_017985, DCAR_018000, DCAR_018039, DCAR_018042,
DCAR_018090, DCAR_018097, DCAR_018123, DCAR_018127, DCAR_018128, DCAR_018156, DCAR_018215, DCAR_018249, DCAR_018252, DCAR_018257, DCAR_018339, DCAR_018341, DCAR_018404, DCAR_018414, DCAR_018422, DCAR_018541, DCAR_018552, DCAR_018603, DCAR_018604, DCAR_018633, DCAR_018689, DCAR_018770, DCAR_018808, DCAR_018892, DCAR_018914,
DCAR_018986, DCAR_018997, DCAR_019014, DCAR_019015, DCAR_019140, DCAR_019204, DCAR_019215, DCAR_019244, DCAR_019255, DCAR_019280, DCAR_019281, DCAR_019297, DCAR_019307, DCAR_019345, DCAR_019354, DCAR_019406, DCAR_019506, DCAR_019515, DCAR_019538, DCAR_019548, DCAR_019568, DCAR_019603, DCAR_019626, DCAR_019696, DCAR_019739,
DCAR_019766, DCAR_019814, DCAR_019834, DCAR_019873, DCAR_019881, DCAR_019891, DCAR_019912, DCAR_019922, DCAR_020008, DCAR_020069, DCAR_020145, DCAR_020150, DCAR_020158, DCAR_020183, DCAR_020208, DCAR_020245, DCAR_020289, DCAR_020446, DCAR_020462, DCAR_020491, DCAR_020500, DCAR_020504, DCAR_020551, DCAR_020590, DCAR_020598,
DCAR_020621, DCAR_020634, DCAR_020635, DCAR_020704, DCAR_020779, DCAR_020784, DCAR_020812, DCAR_020846, DCAR_020861, DCAR_020865, DCAR_020892, DCAR_020920, DCAR_020930, DCAR_020957, DCAR_021054, DCAR_021086, DCAR_021108, DCAR_021120, DCAR_021127, DCAR_021161, DCAR_021181, DCAR_021215, DCAR_021228, DCAR_021259, DCAR_021271,
DCAR_021318, DCAR_021474, DCAR_021499, DCAR_021536, DCAR_021552, DCAR_021561, DCAR_021568, DCAR_021593, DCAR_021599, DCAR_021638, DCAR_021690, DCAR_021711, DCAR_021853, DCAR_021876, DCAR_021878, DCAR_022005, DCAR_022047, DCAR_022103, DCAR_022105, DCAR_022143, DCAR_022145, DCAR_022153, DCAR_022193, DCAR_022228, DCAR_022235,
DCAR_022386, DCAR_022408, DCAR_022453, DCAR_022467, DCAR_022474, DCAR_022529, DCAR_022530, DCAR_022596, DCAR_022645, DCAR_022752, DCAR_022810, DCAR_022839, DCAR_022869, DCAR_022993, DCAR_023078, DCAR_023111, DCAR_023133, DCAR_023159, DCAR_023198, DCAR_023208, DCAR_023303, DCAR_023347, DCAR_023363, DCAR_023375, DCAR_023394,
DCAR_023397, DCAR_023401, DCAR_023427, DCAR_023428, DCAR_023458, DCAR_023464, DCAR_023522, DCAR_023523, DCAR_023558, DCAR_023565, DCAR_023574, DCAR_023583, DCAR_023584, DCAR_023600, DCAR_023616, DCAR_023653, DCAR_023674, DCAR_023705, DCAR_023715, DCAR_023732, DCAR_023948, DCAR_023977, DCAR_023994, DCAR_024012, DCAR_024018,
DCAR_024020, DCAR_024040, DCAR_024041, DCAR_024042, DCAR_024072, DCAR_024087, DCAR_024206, DCAR_024317, DCAR_024324, DCAR_024349, DCAR_024356, DCAR_024430, DCAR_024592, DCAR_024613, DCAR_024642, DCAR_024734, DCAR_024811, DCAR_024818, DCAR_024829, DCAR_024893, DCAR_024925, DCAR_024980, DCAR_024992, DCAR_025026, DCAR_025039,
DCAR_025044, DCAR_025048, DCAR_025049, DCAR_025050, DCAR_025051, DCAR_025052, DCAR_025053, DCAR_025054, DCAR_025136, DCAR_025147, DCAR_025195, DCAR_025290, DCAR_025322, DCAR_025338, DCAR_025340, DCAR_025409, DCAR_025455, DCAR_025463, DCAR_025465, DCAR_025485, DCAR_025512, DCAR_025519, DCAR_025584, DCAR_025617, DCAR_025621,
DCAR_025640, DCAR_025648, DCAR_025649, DCAR_025663, DCAR_025678, DCAR_025736, DCAR_025753, DCAR_025758, DCAR_025784, DCAR_025807, DCAR_025852, DCAR_025860, DCAR_025905, DCAR_025928, DCAR_025957, DCAR_025971, DCAR_025976, DCAR_025995, DCAR_026049, DCAR_026089, DCAR_026107, DCAR_026116, DCAR_026210, DCAR_026254, DCAR_026285,
DCAR_026341, DCAR_026379, DCAR_026394, DCAR_026415, DCAR_026475, DCAR_026489, DCAR_026494, DCAR_026560, DCAR_026561, DCAR_026604, DCAR_026644, DCAR_026677, DCAR_026704, DCAR_026734, DCAR_026743, DCAR_026849, DCAR_026972, DCAR_026976, DCAR_027009, DCAR_027010, DCAR_027011, DCAR_027012, DCAR_027059, DCAR_027078, DCAR_027126,
DCAR_027199, DCAR_027204, DCAR_027264, DCAR_027270, DCAR_027306, DCAR_027337, DCAR_027351, DCAR_027354, DCAR_027445, DCAR_027594, DCAR_027606, DCAR_027649, DCAR_027663, DCAR_027677, DCAR_027700, DCAR_027733, DCAR_027737, DCAR_027739, DCAR_027801, DCAR_027832, DCAR_027847, DCAR_027965, DCAR_027980, DCAR_028000, DCAR_028023,
DCAR_028062, DCAR_028076, DCAR_028077, DCAR_028118, DCAR_028185, DCAR_028187, DCAR_028197, DCAR_028217, DCAR_028229, DCAR_028280, DCAR_028296, DCAR_028317, DCAR_028340, DCAR_028369, DCAR_028370, DCAR_028407, DCAR_028419, DCAR_028425, DCAR_028434, DCAR_028454, DCAR_028468, DCAR_028526, DCAR_028530, DCAR_028582, DCAR_028595,
DCAR_028679, DCAR_028684, DCAR_028734, DCAR_028763, DCAR_028818, DCAR_028845, DCAR_028973, DCAR_028994, DCAR_029015, DCAR_029035, DCAR_029061, DCAR_029244, DCAR_029273, DCAR_029366, DCAR_029374, DCAR_029432, DCAR_029454, DCAR_029486, DCAR_029503, DCAR_029561, DCAR_029585, DCAR_029639, DCAR_029720, DCAR_029780, DCAR_029800,
DCAR_029813, DCAR_029842, DCAR_029854, DCAR_029855, DCAR_029871, DCAR_029880, DCAR_029885, DCAR_029899, DCAR_029968, DCAR_029970, DCAR_029972, DCAR_030002, DCAR_030003, DCAR_030039, DCAR_030084, DCAR_030090, DCAR_030112, DCAR_030133, DCAR_030200, DCAR_030378, DCAR_030389, DCAR_030396, DCAR_030403, DCAR_030443, DCAR_030498,
DCAR_030517, DCAR_030523, DCAR_030566, DCAR_030610, DCAR_030638, DCAR_030680, DCAR_030735, DCAR_030802, DCAR_030823, DCAR_030836, DCAR_030855, DCAR_030865, DCAR_030882, DCAR_030888, DCAR_030912, DCAR_030938, DCAR_030946, DCAR_030968, DCAR_030981, DCAR_031095, DCAR_031118, DCAR_031138, DCAR_031172, DCAR_031238, DCAR_031242,
DCAR_031262, DCAR_031291, DCAR_031350, DCAR_031395, DCAR_031398, DCAR_031439, DCAR_031448, DCAR_031492, DCAR_031529, DCAR_031562, DCAR_031611, DCAR_031690, DCAR_031712, DCAR_031713, DCAR_031727, DCAR_031774, DCAR_031794, DCAR_031828, DCAR_031837, DCAR_031859, DCAR_031870, DCAR_031881, DCAR_032083, DCAR_032086, DCAR_032131,
DCAR_032247, DCAR_032355, DCAR_032386, DCAR_032464, DCAR_032525, DCAR_032526, DCAR_032534
